autosomal dominant sideroblastic anemia 4
Mus musculus, Rat Genome Database disease ontology annotations

A sideroblastic anemia characterized by an autosomal dominant inheritance pattern.

Identifier: DOID:0060335
Synonyms: AUTOSOMAL DOMINANT SIDEROBLASTIC ANEMIA; SIDBA4; sideroblastic anemia 4
Parent terms: is a autosomal dominant disease; is a sideroblastic anemia
Evidence codes: ISO sequence orthology

Genes annotated directly (1):
- Hspa9 (heat shock protein family A (Hsp70) member 9): ISO from OMIM; ISO from ClinVar PMID:25741868
